LPS lipid A biosynthesis in Gallaecimonas xiamenensis 3-C-1

Class: Bacterial outer membrane biogenesis. Proteins placed by automatic annotation (unreviewed entries).

Member: glucosamine-1-phosphate N-acetyltransferase (EC 2.3.1.157); UDP-N-acetylglucosamine diphosphorylase (EC 2.7.7.23). Genes: glmU (B3C1_05792, K2JN75)
  alpha-D-glucosamine 1-phosphate + acetyl-CoA = N-acetyl-alpha-D-glucosamine 1-phosphate + CoA + H(+) [RHEA:13725]
  N-acetyl-alpha-D-glucosamine 1-phosphate + UTP + H(+) = UDP-N-acetyl-alpha-D-glucosamine + diphosphate [RHEA:13509]
Member: UDP-3-O-(3-hydroxymyristoyl)glucosamine N-acyltransferase (EC 2.3.1.191). Genes: lpxD (B3C1_15457, K2J301)
  a UDP-3-O-[(3R)-3-hydroxyacyl]-alpha-D-glucosamine + a (3R)-hydroxyacyl-[ACP] = a UDP-2-N,3-O-bis[(3R)-3-hydroxyacyl]-alpha-D-glucosamine + holo-[ACP] + H(+) [RHEA:53836]
Member: lipid-A-disaccharide synthase (EC 2.4.1.182). Genes: lpxB (B3C1_15472, K2JVK8)
  a lipid X + a UDP-2-N,3-O-bis[(3R)-3-hydroxyacyl]-alpha-D-glucosamine = a lipid A disaccharide + UDP + H(+) [RHEA:67828]
